L-kynurenine degradation in Streptomyces stelliscabiei

Class: Amino-acid degradation. Proteins placed by automatic annotation (unreviewed entries).

Sub-pathway: L-alanine and anthranilate from L-kynurenine
Step 1 of 1: kynureninase (EC 3.7.1.3). Genes: kynU (H4687_005007, A0A8I0PBX6)
  L-kynurenine + H2O = anthranilate + L-alanine + H(+) [RHEA:16813]
  3-hydroxy-L-kynurenine + H2O = 3-hydroxyanthranilate + L-alanine + H(+) [RHEA:25143]
Step 1 of 1: kynureninase (EC 3.7.1.3). Genes: kynU (H4687_007653, A0A8I0PDD4)
  3-hydroxy-L-kynurenine + H2O = 3-hydroxyanthranilate + L-alanine + H(+) [RHEA:25143]
  L-kynurenine + H2O = anthranilate + L-alanine + H(+) [RHEA:16813]
